Glyoxylate cycle in Mesorhizobium neociceri

Class: Carbohydrate metabolism. Proteins placed by automatic annotation (unreviewed entries).

Sub-pathway: (S)-malate from isocitrate
Step 2 of 2: malate synthase (EC 2.3.3.9). Genes: glcB (H0241_21685, A0A838B9V5)
  glyoxylate + acetyl-CoA + H2O = (S)-malate + CoA + H(+) [RHEA:18181]
